Butanoate metabolism - Nonomuraea phyllanthi
KEGG pathway now00650
Organism: Nonomuraea phyllanthi (Prokaryotes > Bacteria > Actinomycetota > Nonomuraea)
Genes are placed on KEGG's reference pathway by orthology. The organism may not use every step.
Class: Metabolism > Carbohydrate metabolism

[Reactions]
Acetyl-CoA <=> Acetoacetyl-CoA. 2 Acetyl-CoA <=> CoA + Acetoacetyl-CoA (R00238, EC 2.3.1.9). Catalysed by acetyl-CoA C-acetyltransferase: GBF35_07145, GBF35_08760, GBF35_14505, GBF35_25040, GBF35_45055.
Succinate <=> Fumarate. Quinone + Succinate <=> Hydroquinone + Fumarate (R02164, EC 1.3.5.1). Catalysed by succinate dehydrogenase flavoprotein subunit: GBF35_14300, sdhA (GBF35_44555), GBF35_44590; succinate dehydrogenase iron-sulfur subunit: GBF35_44550, GBF35_44595; succinate dehydrogenase cytochrome b subunit: GBF35_44560; succinate dehydrogenase flavoprotein subunit: frdA (GBF35_35555); succinate dehydrogenase iron-sulfur subunit: sdhB (GBF35_35550); succinate dehydrogenase subunit C: GBF35_35545.
Crotonoyl-CoA <=> (S)-3-Hydroxybutanoyl-CoA. (S)-3-Hydroxybutanoyl-CoA <=> Crotonoyl-CoA + H2O (R03026, EC 4.2.1.17). Catalysed by enoyl-CoA hydratase: GBF35_43060.
(S)-3-Hydroxybutanoyl-CoA <=> Acetoacetyl-CoA. (S)-3-Hydroxybutanoyl-CoA + NADP+ <=> Acetoacetyl-CoA + NADPH + H+ (R01976, EC 1.1.1.157). Catalysed by 3-hydroxybutyryl-CoA dehydrogenase: GBF35_39920.
Poly-beta-hydroxybutyrate <=> (R)-3-((R)-3-Hydroxybutanoyloxy)butanoate. Poly-beta-hydroxybutyrate + H2O <=> Poly[(R)-3-hydroxybutanoate]x + (R)-3-((R)-3-Hydroxybutanoyloxy)butanoate (R05118, EC 3.1.1.75). Catalysed by poly(3-hydroxybutyrate) depolymerase: GBF35_40945.
